A KEGG organism pathway
Organism: Azospira inquinata (Prokaryotes > Bacteria > Betaproteobacteria > Azospira)
Genes are placed on KEGG's reference pathway by orthology. The organism may not use every step.
Only part of this genome's gene assignments is listed here.

Reactions:
  7-Methyl-3-oxo-6-octenoyl-CoA => 5-Methylhex-4-enoyl-CoA. 7-Methyl-3-oxo-6-octenoyl-CoA + CoA <=> 5-Methylhex-4-enoyl-CoA + Acetyl-CoA (R08091, EC 2.3.1.16). Catalysed by acetyl-CoA acyltransferase: Azoinq_05120.
  (2E)-5-Methylhexa-2,4-dienoyl-CoA => 3-Hydroxy-5-methylhex-4-enoyl-CoA. (2E)-5-Methylhexa-2,4-dienoyl-CoA + H2O <=> 3-Hydroxy-5-methylhex-4-enoyl-CoA (R08093, EC 4.2.1.17). Catalysed by enoyl-CoA hydratase: Azoinq_04450; 3-hydroxyacyl-CoA dehydrogenase / enoyl-CoA hydratase / 3-hydroxybutyryl-CoA epimerase: Azoinq_05140.
  3-Hydroxy-5-methylhex-4-enoyl-CoA => 5-Methyl-3-oxo-4-hexenoyl-CoA. 3-Hydroxy-5-methylhex-4-enoyl-CoA + NAD+ <=> 5-Methyl-3-oxo-4-hexenoyl-CoA + NADH + H+ (R08094, EC 1.1.1.35). Catalysed by 3-hydroxyacyl-CoA dehydrogenase / enoyl-CoA hydratase / 3-hydroxybutyryl-CoA epimerase: Azoinq_05140.
  5-Methyl-3-oxo-4-hexenoyl-CoA => 3-Methylcrotonyl-CoA. 5-Methyl-3-oxo-4-hexenoyl-CoA + CoA <=> 3-Methylcrotonyl-CoA + Acetyl-CoA (R08095, EC 2.3.1.16). Catalysed by acetyl-CoA acyltransferase: Azoinq_05120.
  cis-2-Methyl-5-isopropylhexa-2,5-dienoyl-CoA => 3-Hydroxy-2,6-dimethyl-5-methylene-heptanoyl-CoA. cis-2-Methyl-5-isopropylhexa-2,5-dienoyl-CoA + H2O <=> 3-Hydroxy-2,6-dimethyl-5-methylene-heptanoyl-CoA (R06411, EC 4.2.1.17). Catalysed by enoyl-CoA hydratase: Azoinq_04450; 3-hydroxyacyl-CoA dehydrogenase / enoyl-CoA hydratase / 3-hydroxybutyryl-CoA epimerase: Azoinq_05140.
  trans-2-Methyl-5-isopropylhexa-2,5-dienoyl-CoA => 3-Hydroxy-2,6-dimethyl-5-methylene-heptanoyl-CoA. trans-2-Methyl-5-isopropylhexa-2,5-dienoyl-CoA + H2O <=> 3-Hydroxy-2,6-dimethyl-5-methylene-heptanoyl-CoA (R06412, EC 4.2.1.17). Catalysed by enoyl-CoA hydratase: Azoinq_04450; 3-hydroxyacyl-CoA dehydrogenase / enoyl-CoA hydratase / 3-hydroxybutyryl-CoA epimerase: Azoinq_05140.

The pathway described above: Pinene, camphor and geraniol degradation - Azospira inquinata
KEGG pathway aiq00907
Class: Metabolism > Metabolism of terpenoids and polyketides
